Organism: Fragaria vesca
Source: MapMan bin assignment (PLAZA 5.0)

Genes assigned to this bin (2):
- FvH4_6g35220
- FvH4_1g09200

MapMan bin: Lipid metabolism > fatty acid biosynthesis > plastidial fatty acid synthase (ptFAS) system > ketoacyl-ACP synthase (ptKAS) activities > ketoacyl-ACP synthase II
Identifier: 5.1.4.2.2
Parent bin: Lipid metabolism > fatty acid biosynthesis > plastidial fatty acid synthase (ptFAS) system > ketoacyl-ACP synthase (ptKAS) activities
